Folate metabolism in Bacillus megaterium SF185
Subsystem of AGORA2 Bacillus megaterium SF185, a genome-scale metabolic model of Bacillus megaterium SF185, version 2.01. It holds 22 reactions and 20 genes.

1. 4-amino-4-deoxychorismate synthase (ADCS), EC 2.6.1.85
   chorismate + L-glutamine → 4-amino-4-deoxychorismate + L-glutamate  (cytosol)
   Genes: Bacillus_megaterium_SF185__.RAST.CDS.51 or Bacillus_megaterium_SF185__.RAST.CDS.51 or Bacillus_megaterium_SF185__.RAST.CDS.50
   MetaNetX MNXR30623

2. 4-aminobenzoate synthase (ADCL), EC 4.1.3.38
   4-amino-4-deoxychorismate → 4-Aminobenzoate + H+ + Pyruvate  (cytosol)
   Genes: Bacillus_megaterium_SF185__.RAST.CDS.52
   MetaNetX MNXR467

3. dihydropteroate synthase (DHPS), EC 2.5.1.15
   2-Amino-4-hydroxy-6-hydroxymethyl-7,8-dihydropteridine + 4-Aminobenzoate → Dihydropteroate + H2O  (cytosol)
   Genes: Bacillus_megaterium_SF185__.RAST.CDS.777
   MetaNetX MNXR1587

4. dihydrofolate synthase (DHFS), EC 6.3.2.12
   ATP + Dihydropteroate + L-glutamate → ADP + 7,8-Dihydrofolate + H+ + phosphate  (cytosol)
   Genes: Bacillus_megaterium_SF185__.RAST.CDS.5243 and Bacillus_megaterium_SF185__.RAST.CDS.5243
   MetaNetX MNXR32670

5. dihydrofolate reductase (DHFOR2), EC 1.5.1.3
   7,8-Dihydrofolate + NADP+ ⇌ Folate + NADPH  (cytosol)
   Genes: Bacillus_megaterium_SF185__.RAST.CDS.4607 or Bacillus_megaterium_SF185__.RAST.CDS.3733
   MetaNetX MNXR2269

6. Dihydrofolate Reductase (DHFR), EC 1.5.1.3
   7,8-Dihydrofolate + H+ + NADPH ⇌ NADP+ + 5,6,7,8-Tetrahydrofolate  (cytosol)
   Genes: Bacillus_megaterium_SF185__.RAST.CDS.4607 or Bacillus_megaterium_SF185__.RAST.CDS.3733
   Rhea 15012; KEGG R00939; MetaNetX MNXR97401

7. TetrahydrofolateL-glutamate gamma-ligase (ADP-forming) (FPGS_tm), EC 6.3.2.17
   ATP + L-glutamate + 5,6,7,8-Tetrahydrofolate → ADP + H+ + phosphate + Tetrahydrofolyl-[Glu](2)  (cytosol)
   Genes: Bacillus_megaterium_SF185__.RAST.CDS.5243 and Bacillus_megaterium_SF185__.RAST.CDS.5243
   MetaNetX MNXR82872

8. Formate-Tetrahydrofolate Ligase (FTHFL), EC 6.3.2.17
   ATP + Formate + 5,6,7,8-Tetrahydrofolate → 10-Formyltetrahydrofolate + ADP + phosphate  (cytosol)
   Genes: Bacillus_megaterium_SF185__.RAST.CDS.2400
   MetaNetX MNXR2319

9. Folylpolyglutamate Synthetase (10Fthf) (FPGS7), EC 6.3.2.17
   10-Formyltetrahydrofolate + ATP + 4 L-glutamate → 10-formyltetrahydrofolate-[Glu](5) + ADP + 3 H2O + H+ + phosphate  (cytosol)
   Genes: Bacillus_megaterium_SF185__.RAST.CDS.5243 and Bacillus_megaterium_SF185__.RAST.CDS.5243
   MetaNetX MNXR81305

10. formyltetrahydrofolate deformylase (FTHFD), EC 3.5.1.10
   10-Formyltetrahydrofolate + H2O → Formate + H+ + 5,6,7,8-Tetrahydrofolate  (cytosol)
   Genes: Bacillus_megaterium_SF185__.RAST.CDS.4609
   MetaNetX MNXR2317

11. Methenyltetrahydrofolate Cyclohydrolase (MTHFC), EC 3.5.4.9
   H2O + 5,10-Methenyltetrahydrofolate ⇌ 10-Formyltetrahydrofolate + H+  (cytosol)
   Genes: Bacillus_megaterium_SF185__.RAST.CDS.2400 or (Bacillus_megaterium_SF185__.RAST.CDS.2530 and Bacillus_megaterium_SF185__.RAST.CDS.2530)
   Rhea 23703; KEGG R01655; MetaNetX MNXR101748

12. dihydropteroate synthase (FOLD3), EC 2.5.1.15
   2-Amino-4-hydroxy-6-hydroxymethyl-7,8-dihydropteridine diphosphate + 4-Aminobenzoate → Dihydropteroate + Diphosphate  (cytosol)
   Genes: Bacillus_megaterium_SF185__.RAST.CDS.777
   MetaNetX MNXR69004

13. alkaline phosphatase (Dihydroneopterin) (AKP1), EC 3.1.3.1
   7,8-dihydroneopterin 3-triphosphate(4-) + 3 H2O → Dihydroneopterin + 2 H+ + 3 phosphate  (cytosol)
   Genes: Bacillus_megaterium_SF185__.RAST.CDS.3452 or Bacillus_megaterium_SF185__.RAST.CDS.1544 or Bacillus_megaterium_SF185__.RAST.CDS.1846 or Bacillus_megaterium_SF185__.RAST.CDS.1254
   MetaNetX MNXR603

14. dihydroneopterin aldolase (DHNPA), EC 4.1.2.25
   Dihydroneopterin → 2-Amino-4-hydroxy-6-hydroxymethyl-7,8-dihydropteridine + glycolaldehyde  (cytosol)
   Genes: Bacillus_megaterium_SF185__.RAST.CDS.53
   MetaNetX MNXR1567

15. 2-amino-4-hydroxy-6-hydroxymethyldihydropteridine diphosphokinase (HPPK), EC 2.7.6.3
   2-Amino-4-hydroxy-6-hydroxymethyl-7,8-dihydropteridine + ATP → 2-Amino-4-hydroxy-6-hydroxymethyl-7,8-dihydropteridine diphosphate + AMP + H+  (cytosol)
   Genes: Bacillus_megaterium_SF185__.RAST.CDS.54
   MetaNetX MNXR55638

16. 5-Formethyltetrahydrofolate Cyclo-Ligase (FTHFCL), EC 6.3.3.2
   5-formyltetrahydrofolate(2-) + ATP → ADP + 5,10-Methenyltetrahydrofolate + phosphate  (cytosol)
   Genes: Bacillus_megaterium_SF185__.RAST.CDS.5071
   Rhea 10491; KEGG R02301; MetaNetX MNXR99668

17. Methylenetetrahydrofolate Dehydrogenase (NADP) (MTHFD), EC 1.5.1.5
   5,10-Methylenetetrahydrofolate + NADP+ ⇌ 5,10-Methenyltetrahydrofolate + NADPH  (cytosol)
   Genes: Bacillus_megaterium_SF185__.RAST.CDS.2530 and Bacillus_megaterium_SF185__.RAST.CDS.2530
   Rhea 22815; KEGG R01220; MetaNetX MNXR101749

18. methylenetetrahydrofolate reductase NADPH2 (METFR), EC 1.5.1.20
   5-Methyltetrahydrofolate + NADP+ ⇌ 2 H+ + 5,10-Methylenetetrahydrofolate + NADPH  (cytosol)
   Genes: Bacillus_megaterium_SF185__.RAST.CDS.1617
   MetaNetX MNXR3645

19. GTP 7, 8-8, 9-Dihydrolase (r0120), EC 3.5.4.16
   GTP + H2O → Formamidopyrimidine nucleoside triphosphate  (cytosol)
   Genes: Bacillus_megaterium_SF185__.RAST.CDS.1431 or Bacillus_megaterium_SF185__.RAST.CDS.4890
   MetaNetX MNXR2834

20. Formamidopyrimidine Nucleoside Triphosphate 7, 8-8, 9-Dihydrolase (r0775), EC 3.5.4.16
   Formamidopyrimidine nucleoside triphosphate + H2O → 2,5-Diaminopyrimidine nucleoside triphosphate + Formate + H+  (cytosol)
   Genes: Bacillus_megaterium_SF185__.RAST.CDS.4890 or Bacillus_megaterium_SF185__.RAST.CDS.1431
   MetaNetX MNXR85297

21. GTP 7, 8-8, 9-Dihydrolase (r0777), EC 3.5.4.16
   2,5-Diaminopyrimidine nucleoside triphosphate → 2,5-Diamino-6-(5-triphosphoryl-3,4-trihydroxy-2-oxopentyl)- amino-4-oxopyrimidine  (cytosol)
   Genes: Bacillus_megaterium_SF185__.RAST.CDS.4890 or Bacillus_megaterium_SF185__.RAST.CDS.1431
   MetaNetX MNXR74388

22. 2-Amino-4-Hydroxy-6- (Erythro-1, 2, 3-Trihydroxypropyl) Dihydropteridine Triphosphate 7, 8-8, 9-Dihydrolase (r0708), EC 3.5.4.16
   7,8-dihydroneopterin 3-triphosphate(4-) + H2O → 2,5-Diamino-6-(5-triphosphoryl-3,4-trihydroxy-2-oxopentyl)- amino-4-oxopyrimidine  (cytosol)
   Genes: Bacillus_megaterium_SF185__.RAST.CDS.4890 or Bacillus_megaterium_SF185__.RAST.CDS.1431
   MetaNetX MNXR74304

Genes: Bacillus_megaterium_SF185__.RAST.CDS.52, Bacillus_megaterium_SF185__.RAST.CDS.51, Bacillus_megaterium_SF185__.RAST.CDS.50, Bacillus_megaterium_SF185__.RAST.CDS.3452, Bacillus_megaterium_SF185__.RAST.CDS.1544, Bacillus_megaterium_SF185__.RAST.CDS.1846, Bacillus_megaterium_SF185__.RAST.CDS.1254, Bacillus_megaterium_SF185__.RAST.CDS.4607, Bacillus_megaterium_SF185__.RAST.CDS.3733, Bacillus_megaterium_SF185__.RAST.CDS.5243, Bacillus_megaterium_SF185__.RAST.CDS.53, Bacillus_megaterium_SF185__.RAST.CDS.777, Bacillus_megaterium_SF185__.RAST.CDS.5071, Bacillus_megaterium_SF185__.RAST.CDS.4609, Bacillus_megaterium_SF185__.RAST.CDS.2400, Bacillus_megaterium_SF185__.RAST.CDS.54, Bacillus_megaterium_SF185__.RAST.CDS.1617, Bacillus_megaterium_SF185__.RAST.CDS.2530, Bacillus_megaterium_SF185__.RAST.CDS.1431, Bacillus_megaterium_SF185__.RAST.CDS.4890